Type III secretion system in Parasedimentitalea marina W43

Genome GCF_004006175.1 (Alphaproteobacteria); 4 of 37 orthologous groups present.

- MltE, Lytic murein transglycosylase or regulatory protein (may contain LysM/invasin domain), includes type III secretion system proteins IagB/IpgF/YsaH (COG0741): EBB79_RS04325 (WP_238705062.1, 255 aa), EBB79_RS10910 (WP_127748921.1, 194 aa), EBB79_RS12165 (WP_127749141.1, 157 aa), EBB79_RS18335 (WP_127750271.1, 654 aa)
- SctG, Type III secretion system pilotin YscW/InvH/MxiM, SctG/YbaY family (COG3126): EBB79_RS13755 (WP_127749418.1, 251 aa)
- SctN, Flagellar biosynthesis/Type III secretion system ATPase FliI/YscN/InvC/EscN, SctN family (COG1157): EBB79_RS20765 (WP_127750718.1, 442 aa)
- SctQ, Flagellar biosynthesis/Type III secretion system protein FliN/YscQ/SpaO/HrcQ, SctQ family (COG1886): EBB79_RS20655 (WP_127750699.1, 98 aa)
Not found in this genome: FlgN (COG3418), LcrH (COG6021), LcrQ (COG6030), SctA (COG6009), SctB (COG6010), SctD (COG6011), SctE (COG5613), SctF (COG6012), SctI (COG6013), SctJ (COG4669), SctK (COG6014), SctL (COG1317), SctO (COG6015), SctP (COG6016), SctR (COG4790), SctS (COG4794), SctT (COG4791), SctU (COG4792), SctV (COG4789), SctW (COG6017), SycN (COG6023), TyeA (COG6024), YlqH (COG2257), YopE (COG6025), YopH (COG5599), YopM (COG4886), YopP (COG6026), YopR (COG6028), YopT (COG6029), YscB (COG6020), YscE (COG6019), YscG (COG6018), YscX (COG6022)
